Target: Hsd3b6
Organism: Mus musculus (translated from human by orthology)
Identifier: O35469
Protein name: 3 beta-hydroxysteroid dehydrogenase/Delta 5-->4-isomerase type 6

Regulation collected from pathway and interaction resources:
1. Creb1 (Cyclic AMP-responsive element-binding protein 1) activates Hsd3b6 [SPIKE; PMID 21826657]
2. Crtc2 (CREB-regulated transcription coactivator 2) activates Hsd3b6 [SPIKE; PMID 21826657]
3. Signalling regulators without a cited paper, each activates Hsd3b6: Nr4a1, Nr5a2 [Wang]
4. Nr4a1 (Nuclear receptor subfamily 4 group A member 1) induces transcription of Hsd3b6 [ExTRI, GEREDB, JASPAR, SIGNOR, TRRUST, DoRothEA confidence A; PMID 15208301, 15498889, 15615861, 15666793, 19022561, 20083153, 23874725]
5. Nr5a1 (Steroidogenic factor 1) induces transcription of Hsd3b6 [ARACNe-GTEx, ExTRI, IntAct, SIGNOR, TFactS, TRRD, TRRUST, DoRothEA confidence A; PMID 15615861, 15928316, 19022561, 22615892, 23530236, 23874725]
6. Nr5a2 induces transcription of Hsd3b6 [ExTRI, SIGNOR, TRRUST, DoRothEA confidence D; PMID 14671206, 15928316, 19022561, 23874725]
7. Nr3c1 (Glucocorticoid receptor) induces transcription of Hsd3b6 [ExTRI, NTNU.Curated; PMID 12429139, 23831357]
8. Eno1 (Alpha-enolase) induces transcription of Hsd3b6 [ExTRI, TRRUST; PMID 15642786]
9. Fos (Protein c-Fos) induces transcription of Hsd3b6 [SIGNOR; PMID 19022561]
10. Hif1a (Hypoxia-inducible factor 1-alpha) induces transcription of Hsd3b6 [Pavlidis2021; PMID 18930903]
11. Jun (Transcription factor Jun) induces transcription of Hsd3b6 [SIGNOR; PMID 19022561]
12. Nr1h4 (Bile acid receptor) induces transcription of Hsd3b6 [ARACNe-GTEx, ExTRI, GEREDB, TRRUST, DoRothEA confidence D; PMID 19059462]
13. Sf1 (Splicing factor 1) induces transcription of Hsd3b6 [TRRUST; PMID 23874725]
14. Sp1 induces transcription of Hsd3b6 [DoRothEA-A, HTRI, HTRIdb, TRRUST, DoRothEA confidence A; PMID 8584035]
15. Yy1 (Transcriptional repressor protein YY1) induces transcription of Hsd3b6 [DoRothEA-A, ExTRI, HTRI, HTRIdb, NTNU.Curated, SIGNOR, TRRUST, DoRothEA confidence A; PMID 15291746]